alpha-Linolenic acid metabolism - Glutamicibacter nicotianae
KEGG pathway gnc00592
Organism: Glutamicibacter nicotianae (Prokaryotes > Bacteria > Actinomycetota > Glutamicibacter)
Derived from the reference map by orthology, which does not show that the pathway is active here.
Class: Metabolism > Lipid metabolism

Reactions:
OPC8-CoA => trans-2-Enoyl-OPC8-CoA. OPC8-CoA + FAD <=> trans-2-Enoyl-OPC8-CoA + FADH2 (R07888, EC 1.3.3.6). Catalysed by acyl-CoA oxidase: QQS42_08115.
3-Oxo-OPC8-CoA => OPC6-CoA. OPC6-CoA + Acetyl-CoA <=> CoA + 3-Oxo-OPC8-CoA (R07891, EC 2.3.1.16). Catalysed by acetyl-CoA acyltransferase: QQS42_10315.
OPC6-CoA => trans-2-Enoyl-OPC6-CoA. OPC6-CoA + FAD <=> trans-2-Enoyl-OPC6-CoA + FADH2 (R07892, EC 1.3.3.6). Catalysed by acyl-CoA oxidase: QQS42_08115.
3-Oxo-OPC6-CoA => OPC4-CoA. OPC4-CoA + Acetyl-CoA <=> CoA + 3-Oxo-OPC6-CoA (R07895, EC 2.3.1.16). Catalysed by acetyl-CoA acyltransferase: QQS42_10315.
OPC4-CoA => trans-2-Enoyl-OPC4-CoA. OPC4-CoA + FAD <=> trans-2-Enoyl-OPC4-CoA + FADH2 (R07896, EC 1.3.3.6). Catalysed by acyl-CoA oxidase: QQS42_08115.
3-Oxo-OPC4-CoA => (+)-7-Isojasmonic acid CoA. (+)-7-Isojasmonic acid CoA + Acetyl-CoA <=> CoA + 3-Oxo-OPC4-CoA (R07899, EC 2.3.1.16). Catalysed by acetyl-CoA acyltransferase: QQS42_10315.
